Organism: Dankookia rubra. Proteins placed by automatic annotation (unreviewed entries).

Sub-pathway: D-glyceraldehyde 3-phosphate and beta-D-fructose 6-phosphate from D-ribose 5-phosphate and D-xylulose 5-phosphate (non-oxidative stage)
Step 2 of 3: transaldolase (EC 2.2.1.2). Genes: fsa (E2C06_14680, A0A4R5QEX8)
  D-sedoheptulose 7-phosphate + D-glyceraldehyde 3-phosphate = D-erythrose 4-phosphate + beta-D-fructose 6-phosphate [RHEA:17053]

Sub-pathway: D-ribulose 5-phosphate from D-glucose 6-phosphate (oxidative stage)
Step 1 of 3: glucose-6-phosphate dehydrogenase (NADP(+)) (EC 1.1.1.49); glucose-6-phosphate dehydrogenase [NAD(P)(+)] (EC 1.1.1.363). Genes: zwf (E2C06_23615, A0A4R5QBE7)
  D-glucose 6-phosphate + NADP(+) = 6-phospho-D-glucono-1,5-lactone + NADPH + H(+) [RHEA:15841]

Not placed at a step:
Other members. Genes: gnd (E2C06_06085, A0A4R5QJ16)

Pathway: pentose phosphate pathway (carbohydrate degradation) in Dankookia rubra.
